Organism: Affinibrenneria salicis. Proteins placed by automatic annotation (unreviewed entries).

Sub-pathway: D-alanine from L-alanine
Step 1 of 1: alanine racemase (EC 5.1.1.1). Genes: alr (FJU30_00695, A0A5J5G5J0)
  L-alanine = D-alanine [RHEA:20249]

Pathway: D-alanine biosynthesis (amino-acid biosynthesis) in Affinibrenneria salicis.
